Pathway: Amino sugar and nucleotide sugar metabolism - Mycoplasma cottewii
KEGG pathway mcot00520
Organism: Mycoplasma cottewii (Prokaryotes > Bacteria > Mycoplasmatota > Mycoplasma)
The steps and any description are KEGG's general ones. This genome's genes are matched to them by orthology.
Class: Metabolism > Glycan biosynthesis and metabolism

## Reactions
- alpha-D-Glucose 6-phosphate <=> D-Glucose 1-phosphate. D-Glucose 1-phosphate <=> alpha-D-Glucose 6-phosphate (R00959, EC 5.4.2.2). Catalysed by phosphoglucomutase: NX779_04095.
- D-Fructose 6-phosphate <=> D-Mannose 6-phosphate. D-Mannose 6-phosphate <=> D-Fructose 6-phosphate (R00772, EC 5.3.1.8). Catalysed by mannose-6-phosphate isomerase: NX779_03205.
- D-Glucosamine 6-phosphate => D-Fructose 6-phosphate. D-Glucosamine 6-phosphate + H2O <=> D-Fructose 6-phosphate + Ammonia (R00765, EC 3.5.99.6). Catalysed by glucosamine-6-phosphate deaminase: nagB (NX779_02025).
- N-Acetyl-D-mannosamine 6-phosphate <=> N-Acetyl-D-glucosamine 6-phosphate. N-Acetyl-D-glucosamine 6-phosphate <=> N-Acetyl-D-mannosamine 6-phosphate (R02087, EC 5.1.3.9). Catalysed by N-acylglucosamine-6-phosphate 2-epimerase: NX779_02015.
- N-Acetyl-D-glucosamine 6-phosphate => D-Glucosamine 6-phosphate. N-Acetyl-D-glucosamine 6-phosphate + H2O <=> D-Glucosamine 6-phosphate + Acetate (R02059, EC 3.5.1.25). Catalysed by N-acetylglucosamine-6-phosphate deacetylase: nagA (NX779_01505).
- N-Acetyl-D-glucosamine => N-Acetyl-D-glucosamine 6-phosphate. Protein N(pi)-phospho-L-histidine + N-Acetyl-D-glucosamine <=> Protein histidine + N-Acetyl-D-glucosamine 6-phosphate (R05199, EC 2.7.1.193). Catalysed by sugar PTS system EIIA component: NX779_02555.
- N-Acetylmuramate => N-Acetylmuramic acid 6-phosphate. N-Acetylmuramate + Protein N(pi)-phospho-L-histidine <=> N-Acetylmuramic acid 6-phosphate + Protein histidine (R08559, EC 2.7.1.192). Catalysed by sugar PTS system EIIA component: NX779_02555.
- alpha-D-Glucose 6-phosphate <=> beta-D-Fructose 6-phosphate (R02740, EC 5.3.1.9). Catalysed by glucose-6-phosphate isomerase: NX779_03270.
- alpha-D-Glucose 6-phosphate <=> D-Fructose 6-phosphate (R13199, EC 5.3.1.9). Catalysed by glucose-6-phosphate isomerase: NX779_03270.
- D-Glucose => alpha-D-Glucose 6-phosphate. Protein N(pi)-phospho-L-histidine + D-Glucose <=> Protein histidine + alpha-D-Glucose 6-phosphate (R02738, EC 2.7.1.199). Catalysed by sugar PTS system EIIA component: NX779_02555; glucose PTS system EIICB or EIICBA component: NX779_04130; maltose/glucose PTS system EIICB component: NX779_00090, NX779_00095.
